Pathway: Inositol phosphate metabolism - Manihot esculenta (cassava)
KEGG pathway mesc00562
Organism: Manihot esculenta (cassava) (Eukaryotes > Plants > Eudicots > Spurge family)
Genes are placed on KEGG's reference pathway by orthology. The organism may not use every step.
Class: Metabolism > Carbohydrate metabolism

Inositol phosphate metabolism, Ins(1,3,4)P3 => phytate (module M00132, complete in this genome):
(1) 1D-myo-Inositol 1,3,4-trisphosphate => 1D-myo-Inositol 1,3,4,6-tetrakisphosphate. ATP + 1D-myo-Inositol 1,3,4-trisphosphate <=> ADP + 1D-myo-Inositol 1,3,4,6-tetrakisphosphate (R03429, EC 2.7.1.159). Catalysed by inositol-1,3,4-trisphosphate 5/6-kinase / inositol-tetrakisphosphate 1-kinase: 110615946, 110606551, 110620064, 110619522; inositol-1,3,4-trisphosphate 5/6-kinase: 110613245.
(2) 1D-myo-Inositol 1,3,4,6-tetrakisphosphate => 1D-myo-Inositol 1,3,4,5,6-pentakisphosphate. ATP + 1D-myo-Inositol 1,3,4,6-tetrakisphosphate <=> ADP + 1D-myo-Inositol 1,3,4,5,6-pentakisphosphate (R03478, EC 2.7.1.140). Catalysed by inositol-polyphosphate multikinase: 110631399, 110616457.
(3) 1D-myo-Inositol 1,3,4,5,6-pentakisphosphate => Phytic acid. Phytic acid + ADP <=> 1D-myo-Inositol 1,3,4,5,6-pentakisphosphate + ATP (R05202, EC 2.7.1.158). Catalysed by inositol-pentakisphosphate 2-kinase: 110606531, 110615744.

Inositol phosphate metabolism, PI=> PIP2 => Ins(1,4,5)P3 => Ins(1,3,4,5)P4 (module M00130, partly present):
(1) 1-Phosphatidyl-D-myo-inositol => 1-Phosphatidyl-1D-myo-inositol 4-phosphate. ATP + 1-Phosphatidyl-D-myo-inositol <=> ADP + 1-Phosphatidyl-1D-myo-inositol 4-phosphate (R03361, EC 2.7.1.67). Catalysed by phosphatidylinositol 4-kinase A: 110601858; phosphatidylinositol 4-kinase B: 110628175, 110629398.
(2) 1-Phosphatidyl-1D-myo-inositol 4-phosphate => 1-Phosphatidyl-D-myo-inositol 4,5-bisphosphate. ATP + 1-Phosphatidyl-1D-myo-inositol 4-phosphate <=> ADP + 1-Phosphatidyl-D-myo-inositol 4,5-bisphosphate (R03469, EC 2.7.1.68). Catalysed by 1-phosphatidylinositol-4-phosphate 5-kinase: 110620345, 110621432, 110623607, 110609325, 110627345, 110616211, 110624819, 110608196, 110626076, 110618456, 110613329.
(3) 1-Phosphatidyl-D-myo-inositol 4,5-bisphosphate => D-myo-Inositol 1,4,5-trisphosphate. 1-Phosphatidyl-D-myo-inositol 4,5-bisphosphate + H2O <=> D-myo-Inositol 1,4,5-trisphosphate + 1,2-Diacyl-sn-glycerol (R03435, EC 3.1.4.11). Catalysed by phosphatidylinositol phospholipase C, delta: 110613893, 110624649, 110608574, 110608625, 110610146, 110620987, 110624891.
(4) D-myo-Inositol 1,4,5-trisphosphate => 1D-myo-Inositol 1,3,4,5-tetrakisphosphate. Reaction R03433. No gene is listed for this step.

Further reactions:
  1D-myo-Inositol 1,3,4,5-tetrakisphosphate => 1D-myo-Inositol 1,3,4-trisphosphate. 1D-myo-Inositol 1,3,4,5-tetrakisphosphate + H2O <=> 1D-myo-Inositol 1,3,4-trisphosphate + Orthophosphate (R03430, EC 3.1.3.56). Catalysed by type I inositol polyphosphate 5-phosphatase IP5P1/2: 110602181.
  1D-myo-Inositol 1,3,4-trisphosphate => D-myo-Inositol 3,4-bisphosphate. 1D-myo-Inositol 1,3,4-trisphosphate + H2O <=> D-myo-Inositol 3,4-bisphosphate + Orthophosphate (R03427, EC 3.1.3.57). Catalysed by 3'(2'), 5'-bisphosphate nucleotidase / inositol polyphosphate 1-phosphatase: 110628194.
  1D-myo-Inositol 3-phosphate => myo-Inositol. 1D-myo-Inositol 3-phosphate + H2O <=> myo-Inositol + Orthophosphate (R01187, EC 3.1.3.25). Catalysed by myo-inositol-1(or 4)-monophosphatase: 110604091; inositol-phosphate phosphatase / L-galactose 1-phosphate phosphatase: 110607532, 110621875; inositol-phosphate phosphatase / L-galactose 1-phosphate phosphatase / histidinol-phosphatase: 110613017.
  1-Phosphatidyl-D-myo-inositol => Inositol 1-phosphate. 1-Phosphatidyl-D-myo-inositol + H2O <=> Inositol 1-phosphate + 1,2-Diacyl-sn-glycerol (R03332, EC 3.1.4.11, 3.1.4.3). Catalysed by phospholipase C: 110608642, 110631089, 110616610, 110609181, 110622529, 110621092; phosphatidylinositol phospholipase C, delta: 110613893, 110624649, 110608574, 110608625, 110610146, 110620987, 110624891.
  Inositol 1-phosphate => myo-Inositol. Inositol 1-phosphate + H2O <=> myo-Inositol + Orthophosphate (R01185, EC 3.1.3.25). Catalysed by myo-inositol-1(or 4)-monophosphatase: 110604091; inositol-phosphate phosphatase / L-galactose 1-phosphate phosphatase: 110607532, 110621875; inositol-phosphate phosphatase / L-galactose 1-phosphate phosphatase / histidinol-phosphatase: 110613017.
  3-Oxopropanoate => Acetyl-CoA. 3-Oxopropanoate + CoA + NAD+ <=> Acetyl-CoA + CO2 + NADH + H+ (R00705, EC 1.2.1.18, 1.2.1.27). Catalysed by malonate-semialdehyde dehydrogenase (acetylating) / methylmalonate-semialdehyde dehydrogenase: 110623864, 110630327, 110619537, 110624882.
  3-Oxopropanoate => Acetyl-CoA. 3-Oxopropanoate + CoA + NADP+ <=> Acetyl-CoA + CO2 + NADPH + H+ (R00706, EC 1.2.1.18). Catalysed by malonate-semialdehyde dehydrogenase (acetylating) / methylmalonate-semialdehyde dehydrogenase: 110623864, 110630327, 110619537, 110624882.
  Glycerone phosphate => D-Glyceraldehyde 3-phosphate. D-Glyceraldehyde 3-phosphate <=> Glycerone phosphate (R01015, EC 5.3.1.1). Catalysed by triosephosphate isomerase (TIM): 110624571, 110625766, 110614085, 110619669, 110609277.
  myo-Inositol => D-Glucuronate. myo-Inositol + Oxygen <=> D-Glucuronate + H2O (R01184, EC 1.13.99.1). Catalysed by inositol oxygenase: 110603432, 110613096, 110626259.
  myo-Inositol => 1-Phosphatidyl-D-myo-inositol. CDP-diacylglycerol + myo-Inositol <=> CMP + 1-Phosphatidyl-D-myo-inositol (R01802, EC 2.7.8.11). Catalysed by CDP-diacylglycerol--inositol 3-phosphatidyltransferase: 110614124.
  1-Phosphatidyl-D-myo-inositol => 1-Phosphatidyl-1D-myo-inositol 3-phosphate. ATP + 1-Phosphatidyl-D-myo-inositol <=> ADP + 1-Phosphatidyl-1D-myo-inositol 3-phosphate (R03362, EC 2.7.1.137). Catalysed by phosphatidylinositol 3-kinase: 110628260.
  1-Phosphatidyl-1D-myo-inositol 3-phosphate => 1-Phosphatidyl-D-myo-inositol. 1-Phosphatidyl-1D-myo-inositol 3-phosphate + H2O <=> 1-Phosphatidyl-D-myo-inositol + Orthophosphate (R03363, EC 3.1.3.67). Catalysed by phosphatidylinositol-3,4,5-trisphosphate 3-phosphatase and dual-specificity protein phosphatase PTEN: 110603241, 110624740, 110627342.
  Phosphatidylinositol-3,4,5-trisphosphate => 1-Phosphatidyl-D-myo-inositol 4,5-bisphosphate. Phosphatidylinositol-3,4,5-trisphosphate + H2O <=> 1-Phosphatidyl-D-myo-inositol 4,5-bisphosphate + Orthophosphate (R04513, EC 3.1.3.67). Catalysed by phosphatidylinositol-3,4,5-trisphosphate 3-phosphatase and dual-specificity protein phosphatase PTEN: 110603241, 110624740, 110627342.
  1-Phosphatidyl-1D-myo-inositol 3-phosphate => 1-Phosphatidyl-1D-myo-inositol 3,5-bisphosphate. ATP + 1-Phosphatidyl-1D-myo-inositol 3-phosphate <=> ADP + 1-Phosphatidyl-1D-myo-inositol 3,5-bisphosphate (R05802, EC 2.7.1.150). Catalysed by 1-phosphatidylinositol-3-phosphate 5-kinase: 110608535, 110603181, 110626782, 110605444, 110600739, 110606033, 110613497.
  1-Phosphatidyl-1D-myo-inositol 3,5-bisphosphate => 1-Phosphatidyl-1D-myo-inositol 5-phosphate. 1-Phosphatidyl-1D-myo-inositol 3,5-bisphosphate + H2O <=> 1-Phosphatidyl-1D-myo-inositol 5-phosphate + Orthophosphate (R10928, EC 3.1.3.95). Catalysed by myotubularin-related protein 1/2: 110624741.
  1-Phosphatidyl-1D-myo-inositol 3,5-bisphosphate => 1-Phosphatidyl-1D-myo-inositol 3-phosphate. 1-Phosphatidyl-1D-myo-inositol 3,5-bisphosphate + H2O <=> 1-Phosphatidyl-1D-myo-inositol 3-phosphate + Orthophosphate (R12124, EC 3.1.3.-). Catalysed by phosphatidylinositol 3,5-bisphosphate 5-phosphatase: 110626445, 110613527, 110603673, 110609110, 110612303.
  1-Phosphatidyl-1D-myo-inositol 4-phosphate => 1-Phosphatidyl-D-myo-inositol. 1-Phosphatidyl-1D-myo-inositol 4-phosphate + H2O <=> 1-Phosphatidyl-D-myo-inositol + Orthophosphate (R11680, EC 3.1.3.-). Catalysed by phosphatidylinositol 4-phosphatase: 110607534, 110604931, 110621780.
  myo-Inositol => 1D-myo-Inositol 3-phosphate. ATP + myo-Inositol <=> ADP + 1D-myo-Inositol 3-phosphate (R07279, EC 2.7.1.64). Catalysed by 1D-myo-inositol 3-kinase: 110614283, 110609144.
  D-myo-Inositol 1,4,5-trisphosphate => 1D-myo-Inositol 1,4-bisphosphate. D-myo-Inositol 1,4,5-trisphosphate + H2O <=> 1D-myo-Inositol 1,4-bisphosphate + Orthophosphate (R03394, EC 3.1.3.56). Catalysed by type I inositol polyphosphate 5-phosphatase IP5P1/2: 110602181.
  1D-myo-Inositol 1,4-bisphosphate => myo-Inositol 4-phosphate. 1D-myo-Inositol 1,4-bisphosphate + H2O <=> myo-Inositol 4-phosphate + Orthophosphate (R03393, EC 3.1.3.57). Catalysed by 3'(2'), 5'-bisphosphate nucleotidase / inositol polyphosphate 1-phosphatase: 110628194.
  myo-Inositol 4-phosphate => myo-Inositol. myo-Inositol 4-phosphate + H2O <=> myo-Inositol + Orthophosphate (R01186, EC 3.1.3.25). Catalysed by myo-inositol-1(or 4)-monophosphatase: 110604091; inositol-phosphate phosphatase / L-galactose 1-phosphate phosphatase: 110607532, 110621875; inositol-phosphate phosphatase / L-galactose 1-phosphate phosphatase / histidinol-phosphatase: 110613017.
  D-myo-Inositol 1,4,5-trisphosphate => 1D-myo-Inositol 1,4,5,6-tetrakisphosphate. ATP + D-myo-Inositol 1,4,5-trisphosphate <=> ADP + 1D-myo-Inositol 1,4,5,6-tetrakisphosphate (R05800, EC 2.7.1.151). Catalysed by inositol-polyphosphate multikinase: 110631399, 110616457.
  1D-myo-Inositol 1,4,5,6-tetrakisphosphate => 1D-myo-Inositol 1,3,4,5,6-pentakisphosphate. ATP + 1D-myo-Inositol 1,4,5,6-tetrakisphosphate <=> ADP + 1D-myo-Inositol 1,3,4,5,6-pentakisphosphate (R05801, EC 2.7.1.151). Catalysed by inositol-polyphosphate multikinase: 110631399, 110616457.
  1D-myo-Inositol 1,3,4,5-tetrakisphosphate => D-myo-Inositol 1,4,5-trisphosphate. 1D-myo-Inositol 1,3,4,5-tetrakisphosphate + H2O <=> D-myo-Inositol 1,4,5-trisphosphate + Orthophosphate (R03434, EC 3.1.3.62). Catalysed by multiple inositol-polyphosphate phosphatase / 2,3-bisphosphoglycerate 3-phosphatase: 110624810, 110619520.
  1D-myo-Inositol 1,3,4-trisphosphate => 1D-myo-Inositol 1,3,4,5-tetrakisphosphate. ATP + 1D-myo-Inositol 1,3,4-trisphosphate <=> ADP + 1D-myo-Inositol 1,3,4,5-tetrakisphosphate (R03428, EC 2.7.1.159). Catalysed by inositol-1,3,4-trisphosphate 5/6-kinase / inositol-tetrakisphosphate 1-kinase: 110615946, 110606551, 110620064, 110619522; inositol-1,3,4-trisphosphate 5/6-kinase: 110613245.
  1D-myo-Inositol 3,4,5,6-tetrakisphosphate <=> 1D-myo-Inositol 1,3,4,5,6-pentakisphosphate. ATP + 1D-myo-Inositol 3,4,5,6-tetrakisphosphate <=> ADP + 1D-myo-Inositol 1,3,4,5,6-pentakisphosphate (R03479, EC 2.7.1.134). Catalysed by inositol-1,3,4-trisphosphate 5/6-kinase / inositol-tetrakisphosphate 1-kinase: 110615946, 110606551, 110620064, 110619522.
  D-Glucose 6-phosphate <=> 1D-myo-Inositol 3-phosphate (R07324, EC 5.5.1.4). Catalysed by myo-inositol-1-phosphate synthase: 110627314, 110630311.

Modules complete in this genome:
  Inositol phosphate metabolism, Ins(1,3,4)P3 => phytate (M00132)
  UDP-GlcA biosynthesis, myo-inositol => GlcA => UDP-GlcA (M00994)
